L-histidine biosynthesis in Formicincola oecophyllae

Class: Amino-acid biosynthesis. Proteins placed by automatic annotation (unreviewed entries).

Sub-pathway: L-histidine from 5-phospho-alpha-D-ribose 1-diphosphate
Step 1 of 9: ATP phosphoribosyltransferase (EC 2.4.2.17). Genes: hisG (E3E12_04365, A0A4Y6UEB8)
  1-(5-phospho-beta-D-ribosyl)-ATP + diphosphate = 5-phospho-alpha-D-ribose 1-diphosphate + ATP [RHEA:18473]
Step 2 of 9: phosphoribosyl-ATP diphosphatase (EC 3.6.1.31). Genes: hisE (E3E12_02610, A0A4Y6UA17)
  1-(5-phospho-beta-D-ribosyl)-ATP + H2O = 1-(5-phospho-beta-D-ribosyl)-5'-AMP + diphosphate + H(+) [RHEA:22828]
Step 3 of 9: phosphoribosyl-AMP cyclohydrolase (EC 3.5.4.19); phosphoribosyl-ATP diphosphatase (EC 3.6.1.31). Genes: hisI (E3E12_00245, A0A4Y6U6B7)
  1-(5-phospho-beta-D-ribosyl)-5'-AMP + H2O = 1-(5-phospho-beta-D-ribosyl)-5-[(5-phospho-beta-D-ribosylamino)methylideneamino]imidazole-4-carboxamide [RHEA:20049]
  1-(5-phospho-beta-D-ribosyl)-ATP + H2O = 1-(5-phospho-beta-D-ribosyl)-5'-AMP + diphosphate + H(+) [RHEA:22828]
Step 4 of 9: 1-(5-phosphoribosyl)-5-[(5-phosphoribosylamino)methylideneamino]imidazole-4-carboxamide isomerase (EC 5.3.1.16). Genes: hisA (E3E12_02600, A0A4Y6UAX0)
  1-(5-phospho-beta-D-ribosyl)-5-[(5-phospho-beta-D-ribosylamino)methylideneamino]imidazole-4-carboxamide = 5-[(5-phospho-1-deoxy-D-ribulos-1-ylimino)methylamino]-1-(5-phospho-beta-D-ribosyl)imidazole-4-carboxamide [RHEA:15469]
Step 5 of 9: imidazole glycerol-phosphate synthase (EC 4.3.2.10). Genes: hisF (E3E12_02605, A0A4Y6U9Z3)
  5-[(5-phospho-1-deoxy-D-ribulos-1-ylimino)methylamino]-1-(5-phospho-beta-D-ribosyl)imidazole-4-carboxamide + L-glutamine = D-erythro-1-(imidazol-4-yl)glycerol 3-phosphate + 5-amino-1-(5-phospho-beta-D-ribosyl)imidazole-4-carboxamide + L-glutamate + H(+) [RHEA:24793]
Step 5 of 9: imidazole glycerol-phosphate synthase (EC 4.3.2.10); glutaminase (EC 3.5.1.2). Genes: hisH (E3E12_02380, A0A4Y6U9X8)
  5-[(5-phospho-1-deoxy-D-ribulos-1-ylimino)methylamino]-1-(5-phospho-beta-D-ribosyl)imidazole-4-carboxamide + L-glutamine = D-erythro-1-(imidazol-4-yl)glycerol 3-phosphate + 5-amino-1-(5-phospho-beta-D-ribosyl)imidazole-4-carboxamide + L-glutamate + H(+) [RHEA:24793]
  L-glutamine + H2O = L-glutamate + NH4(+) [RHEA:15889]
Step 6 of 9: imidazoleglycerol-phosphate dehydratase (EC 4.2.1.19). Genes: hisB (E3E12_02375, A0A4Y6UCV4)
  D-erythro-1-(imidazol-4-yl)glycerol 3-phosphate = 3-(imidazol-4-yl)-2-oxopropyl phosphate + H2O [RHEA:11040]
Step 7 of 9: histidinol-phosphate transaminase (EC 2.6.1.9). Genes: hisC (E3E12_05850, A0A4Y6UDA2)
  L-histidinol phosphate + 2-oxoglutarate = 3-(imidazol-4-yl)-2-oxopropyl phosphate + L-glutamate [RHEA:23744]
Step 9 of 9: histidinol dehydrogenase (EC 1.1.1.23). Genes: hisD (E3E12_04370, A0A4Y6UBQ9)
  L-histidinol + 2 NAD(+) + H2O = L-histidine + 2 NADH + 3 H(+) [RHEA:20641]
